EMBL GEMs Oceanithermus profundus DSM 14977: Glycolysis / Gluconeogenesis
Organism: Oceanithermus profundus DSM 14977
19 reactions and 26 genes.
The model file names no subsystems; reactions are grouped by the subsystem or pathway that their identifiers have in BiGG, VMH, KEGG or MetaCyc, so a group may be only a fragment of its pathway.

1. Enolase (ENO), EC 4.2.1.11
   D-Glycerate 2-phosphate ⇌ H2O + Phosphoenolpyruvate  (cytosol)
   Genes: WP_013456639.1

2. Pyruvate kinase (PYK), EC 2.7.1.40
   ADP + H+ + Phosphoenolpyruvate → ATP + Pyruvate  (cytosol)
   Genes: WP_013456640.1 or WP_013457996.1

3. Pyruvate dehydrogenase (PDH), EC 2.3.1.12
   CoA + NAD+ + Pyruvate → Acetyl-CoA + CO2 + NADH  (cytosol)
   Genes: WP_013458373.1 and WP_013458374.1 and WP_013458375.1 and WP_013458376.1

4. Pyruvate-ferredoxin oxidoreductase (POR_syn), EC 1.2.7.1, 1.2.7.11
   CoA + Pyruvate + 2 Oxidized ferredoxin → Acetyl-CoA + CO2 + H+ + 2 Reduced ferredoxin  (cytosol)
   Genes: WP_013457688.1

5. Phosphoenolpyruvate synthase (PPS), EC 2.7.9.2
   ATP + H2O + Pyruvate → AMP + 2 H+ + Phosphoenolpyruvate + Phosphate  (cytosol)
   Genes: WP_013457392.1

6. Glycine-cleavage complex (GCCc), EC 1.8.1.4
   NAD+ + Dihydrolipolprotein → H+ + NADH + Lipoylprotein  (cytosol)
   Genes: WP_013458376.1

7. Hexokinase (D-glucose:ATP) (HEX1), EC 2.7.1.2
   ATP + D-Glucose → ADP + D-Glucose 6-phosphate + H+  (cytosol)
   Genes: WP_013458323.1

8. Glucose-6-phosphate isomerase (PGI), EC 5.3.1.9
   D-Glucose 6-phosphate ⇌ D-Fructose 6-phosphate  (cytosol)
   Genes: WP_013456781.1

9. Phosphofructokinase (PFK), EC 2.7.1.11
   ATP + D-Fructose 6-phosphate → ADP + D-Fructose 1,6-bisphosphate + H+  (cytosol)
   Genes: WP_013458318.1

10. Fructose-bisphosphate aldolase (FBA), EC 4.1.2.13
   D-Fructose 1,6-bisphosphate ⇌ Dihydroxyacetone phosphate + Glyceraldehyde 3-phosphate  (cytosol)
   Genes: WP_013456995.1 or WP_013457083.1

11. Triose-phosphate isomerase (TPI), EC 5.3.1.1
   Dihydroxyacetone phosphate ⇌ Glyceraldehyde 3-phosphate  (cytosol)
   Genes: WP_013457767.1 or WP_013457768.1

12. Glyceraldehyde-3-phosphate dehydrogenase (GAPD), EC 1.2.1.59
   Glyceraldehyde 3-phosphate + NAD+ + Phosphate ⇌ 3-Phospho-D-glyceroyl phosphate + H+ + NADH  (cytosol)
   Genes: WP_013457766.1

13. Phosphoglycerate kinase (PGK), EC 2.7.2.3
   3-Phospho-D-glycerate + ATP ⇌ 3-Phospho-D-glyceroyl phosphate + ADP  (cytosol)
   Genes: WP_013457767.1

14. Fructose-bisphosphatase (FBP), EC 3.1.3.11
   D-Fructose 1,6-bisphosphate + H2O → D-Fructose 6-phosphate + Phosphate  (cytosol)
   Genes: WP_013457928.1

15. PEPCK re (PEPCK_re), EC 4.1.1.32
   GTP + Oxaloacetate → CO2 + GDP + Phosphoenolpyruvate  (cytosol)
   Genes: WP_013457124.1

16. Phosphoglycerate mutase (PGM), EC 5.4.2.12
   D-Glycerate 2-phosphate ⇌ 3-Phospho-D-glycerate  (cytosol)
   Genes: WP_013456863.1 or WP_013456878.1 or WP_013457033.1

17. Glycogen phosphorylase (GLCP)
   Glycogen + Phosphate → D-Glucose 1-phosphate  (cytosol)
   Genes: WP_013457575.1

18. Glucose-1-phosphate adenylyltransferase (GLGC), EC 2.7.7.27
   ATP + D-Glucose 1-phosphate + H+ → ADPglucose + Diphosphate  (cytosol)
   Genes: WP_013458367.1

19. Glycogen synthase (ADPGlc) (GLCS1), EC 2.4.1.21
   ADPglucose → ADP + Glycogen + H+  (cytosol)
   Genes: WP_013456687.1 or WP_013457204.1